One subsystem of EMBL GEMs Xuhuaishuia manganoxidans DY6 4, a genome-scale metabolic model of Xuhuaishuia manganoxidans DY6 4: 4 reactions.
The model file names no subsystems; reactions are grouped by the subsystem or pathway that their identifiers have in BiGG, VMH, KEGG or MetaCyc, so a group may be only a fragment of its pathway.

1. Benzoylsuccinyl-CoA thiolase
   Coenzyme A + 4 H+ + O-Succinylbenzoyl-CoA <-> Succinyl-CoA + Benzoyl-CoA  (cytosol)

2. Succinyl:benzoate CoA transferase
   4 H+ + Succinyl-CoA + Benzoate <-> Succinate + Benzoyl-CoA  (cytosol)

3. Benzyl alcohol dehydrogenase, EC 1.1.1.90
   Nicotinamide adenine dinucleotide + Benzyl alcohol <-> H+ + Nicotinamide adenine dinucleotide - reduced + Benzaldehyde  (cytosol)

4. Benzaldehyde dehydrogenase, EC 1.2.1.29
   H2O + Nicotinamide adenine dinucleotide + Benzaldehyde -> 2 H+ + Nicotinamide adenine dinucleotide - reduced + Benzoate  (cytosol)

Subsystem: Aromatic Compound degradation